Protoporphyrin-IX biosynthesis in Methylomonas lenta

Class: Porphyrin-containing compound metabolism. Proteins placed by automatic annotation (unreviewed entries).

Sub-pathway: 5-aminolevulinate from L-glutamyl-tRNA(Glu)
Step 1 of 2: glutamyl-tRNA reductase (EC 1.2.1.70). Genes: hemA (A1359_14140, A0A177N2H0)
  (S)-4-amino-5-oxopentanoate + tRNA(Glu) + NADP(+) = L-glutamyl-tRNA(Glu) + NADPH + H(+) [RHEA:12344]
Step 2 of 2: glutamate-1-semialdehyde 2,1-aminomutase (EC 5.4.3.8). Genes: hemL (A1359_00845, A0A177NBP6)
  (S)-4-amino-5-oxopentanoate = 5-aminolevulinate [RHEA:14265]

Sub-pathway: coproporphyrinogen-III from 5-aminolevulinate
Step 1 of 4: porphobilinogen synthase (EC 4.2.1.24). Genes: A1359_14970 (A0A177N029)
  2 5-aminolevulinate = porphobilinogen + 2 H2O + H(+) [RHEA:24064]
Step 2 of 4: hydroxymethylbilane synthase (EC 2.5.1.61). Genes: hemC (A1359_17260, A0A177MY09)
  4 porphobilinogen + H2O = hydroxymethylbilane + 4 NH4(+) [RHEA:13185]
Step 3 of 4: uroporphyrinogen-III synthase (EC 4.2.1.75). Genes: A1359_17255 (A0A177MX23)
  hydroxymethylbilane = uroporphyrinogen III + H2O [RHEA:18965]
Step 4 of 4: uroporphyrinogen decarboxylase (EC 4.1.1.37). Genes: hemE (A1359_14745, A0A177N2K2)
  uroporphyrinogen III + 4 H(+) = coproporphyrinogen III + 4 CO2 [RHEA:19865]

Sub-pathway: protoporphyrinogen-IX from coproporphyrinogen-III (AdoMet route)
Step 1 of 1: coproporphyrinogen dehydrogenase (EC 1.3.98.3). Genes: A1359_14440 (A0A177N1N6)
  coproporphyrinogen III + 2 S-adenosyl-L-methionine = protoporphyrinogen IX + 2 5'-deoxyadenosine + 2 L-methionine + 2 CO2 [RHEA:15425]

Sub-pathway: protoporphyrinogen-IX from coproporphyrinogen-III (O2 route)
Step 1 of 1: coproporphyrinogen oxidase (EC 1.3.3.3). Genes: hemF (A1359_05420, A0A177NJK6)
  coproporphyrinogen III + O2 + 2 H(+) = protoporphyrinogen IX + 2 CO2 + 2 H2O [RHEA:18257]

Sub-pathway: protoporphyrin-IX from protoporphyrinogen-IX
Step 1 of 1. Genes: A1359_03180 (A0A177NR03)
  protoporphyrinogen IX + 3 A = protoporphyrin IX + 3 AH2 [RHEA:62000]
Step 1 of 1: protoporphyrinogen IX dehydrogenase (quinone) (EC 1.3.5.3). Genes: hemG (A1359_02915, A0A177NT86)
  protoporphyrinogen IX + 3 a quinone = protoporphyrin IX + 3 a quinol [RHEA:65032]
  protoporphyrinogen IX + 3 a menaquinone = protoporphyrin IX + 3 a menaquinol [RHEA:27409]
  protoporphyrinogen IX + 3 a ubiquinone = protoporphyrin IX + 3 a ubiquinol [RHEA:63936]
